# RNA biosynthesis > transcriptional regulation > transcription factor (ARID)

Organism: Brachypodium distachyon
Source: MapMan bin assignment (PLAZA 5.0)

Genes assigned to this bin (4):
LOC100830434, LOC100832413, LOC100836061, LOC100842967

Identifier: 15.5.25
Parent bin: RNA biosynthesis > transcriptional regulation
